Organism: Tepidimonas charontis. Proteins placed by automatic annotation (unreviewed entries).

Member: 3-hydroxyisobutyrate dehydrogenase (EC 1.1.1.31). Genes: mmsB (Tchar_02269, A0A554X7C9)
  3-hydroxy-2-methylpropanoate + NAD(+) = 2-methyl-3-oxopropanoate + NADH + H(+) [RHEA:17681]

Pathway: L-valine degradation (amino-acid degradation) in Tepidimonas charontis.
